Target: NEK10
Organism: Homo sapiens
Evidence: text mining, prediction, high-throughput screens or automatic expansion of pathway diagrams; not curated as such by hand
Identifier: Q6ZWH5
Protein name: Serine/threonine-protein kinase Nek10

Text-mined or predicted regulation:
- AR (Androgen receptor) regulates transcription of NEK10 [HTRIdb, ReMap, DoRothEA confidence D; PMID 20610535]
- Transcription factors without a cited paper, each regulates transcription of NEK10: ARNT, BMAL1, BRF2, CEBPB, FOXP1, HHEX, HOXA9, MAFF, MAFK, MYBL2, NR2F6, NR3C1, NR4A1, ONECUT1, PGR, RFX5, RUNX2, SOX13, SOX2, TEAD1, TFAP4, XBP1, ZNF750 [ReMap, DoRothEA confidence D]; CEBPA [PAZAR, ReMap, DoRothEA confidence B]; CTCF, E2F4, EGR1, ETS1, GATA2, HNF4A, STAT1, TFAP2C [PAZAR, DoRothEA confidence D]; EP300, TCF4 [ENCODE-proximal]; FOS, TP53 [HOCOMOCO, JASPAR, PAZAR, DoRothEA confidence C]; FOXA1 [ENCODE-proximal, PAZAR, ReMap, DoRothEA confidence B]; FOXA2 [ENCODE-proximal, ReMap, DoRothEA confidence D]